CTP biosynthesis via de novo pathway in Lachancea thermotolerans CBS 6340

Class: Pyrimidine metabolism. Proteins placed by automatic annotation (unreviewed entries).

Sub-pathway: CTP from UDP
Step 2 of 2: CTP synthase (glutamine hydrolyzing) (EC 6.3.4.2). Genes: KLTH0E01914g (C5DH74)
  UTP + L-glutamine + ATP + H2O = CTP + L-glutamate + ADP + phosphate + 2 H(+) [RHEA:26426]
